EMBL GEMs Flavobacterium xueshanense CGMCC 1 9227: Glycine, serine, alanine, and threonine metabolism
Organism: Flavobacterium xueshanense CGMCC 1 9227
3 reactions and 2 genes.
The model file names no subsystems; reactions are grouped by the subsystem or pathway that their identifiers have in BiGG, VMH, KEGG or MetaCyc, so a group may be only a fragment of its pathway.

1. Glycine C acetyltransferase  irreversible (GLYATi), EC 2.3.1.37
   L-2-Amino-3-oxobutanoate + CoA -> Acetyl-CoA + Glycine  (cytosol)
   Genes: WP_091207181.1

2. L-allo-Threonine Aldolase (THRA2i), EC 4.1.2.5
   L-Allo-threonine -> Acetaldehyde + Glycine  (cytosol)
   Genes: WP_091206175.1

3. Threonine aldolase (THRAi), EC 4.1.2.5
   L-Threonine -> Acetaldehyde + Glycine  (cytosol)
   Genes: WP_091206175.1

Genes: WP_091207181.1, WP_091206175.1